Organism: Salvia bowleyana
Source: MapMan bin assignment (PLAZA 5.0)

Genes assigned to this bin (1):
- SalBow4G1852

MapMan bin: Protein biosynthesis > aminoacyl-tRNA synthetase activities > threonine-tRNA ligase
Identifier: 17.2.19
Parent bin: Protein biosynthesis > aminoacyl-tRNA synthetase activities
